Organism: Pseudonocardia endophytica. Proteins placed by automatic annotation (unreviewed entries).

Member: 5-amino-6-(D-ribitylamino)uracil--L-tyrosine 4-hydroxyphenyl transferase (EC 2.5.1.147); 7,8-didemethyl-8-hydroxy-5-deazariboflavin synthase (EC 4.3.1.32). Genes: EV378_4403 (A0A4R1HEC7)
  5-amino-6-(D-ribitylamino)uracil + L-tyrosine + S-adenosyl-L-methionine = 5-amino-5-(4-hydroxybenzyl)-6-(D-ribitylimino)-5,6-dihydrouracil + 2-iminoacetate + 5'-deoxyadenosine + L-methionine + H(+) [RHEA:55200]
  5-amino-5-(4-hydroxybenzyl)-6-(D-ribitylimino)-5,6-dihydrouracil + S-adenosyl-L-methionine = 7,8-didemethyl-8-hydroxy-5-deazariboflavin + 5'-deoxyadenosine + L-methionine + NH4(+) + H(+) [RHEA:55204]

Pathway: coenzyme F0 biosynthesis (cofactor biosynthesis) in Pseudonocardia endophytica.
